IMPORTMODELS (hanpo-GEM): Aminoacyl-tRNA biosynthesis
Organism: Rhodotorula toruloides
33 reactions and 31 genes.

reaction | equation | compartment | EC | gene rule | PMID
alanyl-tRNA synthetase | ATP + L-alanine + tRNA(Ala) -> Ala-tRNA(Ala) + AMP + diphosphate | cytoplasm | 6.1.1.7 | RHTO_06064 | -
amidase | 4-guanidinobutanamide + H2O -> 4-guanidinobutanoic acid + ammonium | cytoplasm | 6.3.5.7 | RHTO_05040 | -
arginyl-tRNA synthetase | ATP + L-arginine + tRNA(Arg) -> AMP + Arg-tRNA(Arg) + diphosphate | cytoplasm | 6.1.1.19 | RHTO_02671 | -
arginyl-tRNA synthetase | ATP + L-arginine + tRNA(Arg) -> AMP + Arg-tRNA(Arg) + diphosphate | mitochondrion | 6.1.1.19 | RHTO_02671 | -
Asparaginyl-tRNA synthetase | ATP + L-asparagine + tRNA(Asn) -> AMP + Asn-tRNA(Asn) + diphosphate | cytoplasm | 6.1.1.22 | RHTO_04575 | -
asparaginyl-tRNA synthetase, miotchondrial | ATP + L-asparagine + tRNA(Asn) -> AMP + Asn-tRNA(Asn) + diphosphate | mitochondrion | 6.1.1.22 | RHTO_02304 | -
Aspartyl-tRNA synthetase | ATP + L-aspartate + tRNA(Asp) -> AMP + Asp-tRNA(Asp) + diphosphate | cytoplasm | 6.1.1.12 | RHTO_01051 | -
cysteinyl-tRNA synthetase | ATP + L-cysteine + tRNA(Cys) -> AMP + Cys-tRNA(Cys) + diphosphate | cytoplasm | 6.1.1.16 | RHTO_07717 | -
glutaminyl-tRNA synthetase | ATP + L-glutamine + tRNA(Gln) -> AMP + diphosphate + Gln-tRNA(Gln) | cytoplasm | 6.1.1.18 | RHTO_04465 | -
glutamyl-tRNA synthetase | ATP + L-glutamate + tRNA(Glu) -> AMP + diphosphate + Glu-tRNA(Glu) | cytoplasm | 6.1.1.17 | RHTO_03621 or RHTO_04465 or RHTO_08040 | -
glutamyl-tRNA synthetase | ATP + L-glutamate + tRNA(Glu) -> AMP + diphosphate + Glu-tRNA(Glu) | mitochondrion | 6.1.1.17 | RHTO_08004 | -
glycyl-tRNA synthetase | ATP + L-glycine + tRNA(Gly) -> AMP + diphosphate + Gly-tRNA(Gly) | cytoplasm | 6.1.1.14 | RHTO_03126 | -
histidyl-tRNA synthetase | ATP + L-histidine + tRNA(His) -> AMP + diphosphate + His-tRNA(His) | cytoplasm | 6.1.1.21 | RHTO_00221 | -
histidyl-tRNA synthetase | ATP + L-histidine + tRNA(His) -> AMP + diphosphate + His-tRNA(His) | mitochondrion | 6.1.1.21 | RHTO_00221 | -
isoleucyl-tRNA synthetase | ATP + L-isoleucine + tRNA(Ile) -> AMP + diphosphate + Ile-tRNA(Ile) | cytoplasm | 6.1.1.5 | RHTO_04405 | -
isoleucyl-tRNA synthetase | ATP + L-isoleucine + tRNA(Ile) -> AMP + diphosphate + Ile-tRNA(Ile) | mitochondrion | 6.1.1.5 | RHTO_03176 | -
leucyl-tRNA synthetase | ATP + L-leucine + tRNA(Leu) -> AMP + diphosphate + Leu-tRNA(Leu) | cytoplasm | 6.1.1.4 | RHTO_06477 | -
lysyl-tRNA synthetase | ATP + L-lysine + tRNA(Lys) -> AMP + diphosphate + Lys-tRNA(Lys) | cytoplasm | 6.1.1.6 | RHTO_06035 | -
lysyl-tRNA synthetase | ATP + L-lysine + tRNA(Lys) -> AMP + diphosphate + Lys-tRNA(Lys) | mitochondrion | 6.1.1.6 | RHTO_06035 | -
methionyl-tRNA synthetase | ATP + L-methionine + tRNA(Met) -> AMP + diphosphate + Met-tRNA(Met) | cytoplasm | 6.1.1.10 | RHTO_06168 | -
methionyl-tRNA synthetase | ATP + L-methionine + tRNA(Met) -> AMP + diphosphate + Met-tRNA(Met) | mitochondrion | 6.1.1.10 | RHTO_03139 | -
phenylalanyl-tRNA synthetase | ATP + L-phenylalanine + tRNA(Phe) -> AMP + diphosphate + Phe-tRNA(Phe) | cytoplasm | 6.1.1.20 | RHTO_04871 and RHTO_06273 | -
phenylalanyl-tRNA synthetase | ATP + L-phenylalanine + tRNA(Phe) -> AMP + diphosphate + Phe-tRNA(Phe) | mitochondrion | 6.1.1.20 | RHTO_04447 | -
prolyl-tRNA synthetase | ATP + L-proline + tRNA(Pro) -> AMP + diphosphate + H+ + Pro-tRNA(Pro) | cytoplasm | 6.1.1.15 | RHTO_00794 | -
seryl-tRNA synthetase | ATP + L-serine + tRNA(Ser) -> AMP + diphosphate + Ser-tRNA(Ser) | cytoplasm | 6.1.1.11 | RHTO_01083 or RHTO_06886 | -
threonyl-tRNA synthetase | ATP + L-threonine + tRNA(Thr) -> AMP + diphosphate + Thr-tRNA(Thr) | cytoplasm | 6.1.1.3 | RHTO_00152 | -
threonyl-tRNA synthetase | ATP + L-threonine + tRNA(Thr) -> AMP + diphosphate + Thr-tRNA(Thr) | mitochondrion | 6.1.1.3 | RHTO_00152 | -
tryptophanyl-tRNA synthetase | ATP + L-tryptophan + tRNA(Trp) -> AMP + diphosphate + Trp-tRNA(Trp) | cytoplasm | 6.1.1.2 | RHTO_08139 | -
tryptophanyl-tRNA synthetase | ATP + L-tryptophan + tRNA(Trp) -> AMP + diphosphate + Trp-tRNA(Trp) | mitochondrion | 6.1.1.2 | RHTO_03153 | -
tyrosyl-tRNA synthetase | ATP + L-tyrosine + tRNA(Tyr) -> AMP + diphosphate + Tyr-tRNA(Tyr) | cytoplasm | 6.1.1.1 | RHTO_02643 | -
tyrosyl-tRNA synthetase | ATP + L-tyrosine + tRNA(Tyr) -> AMP + diphosphate + Tyr-tRNA(Tyr) | mitochondrion | 6.1.1.1 | RHTO_06171 | -
valyl-tRNA synthetase | ATP + L-valine + tRNA(Val) -> AMP + diphosphate + Val-tRNA(Val) | cytoplasm | 6.1.1.9 | RHTO_02531 | -
valyl-tRNA synthetase | ATP + L-valine + tRNA(Val) -> AMP + diphosphate + Val-tRNA(Val) | mitochondrion | 6.1.1.9 | RHTO_02531 | -